Organism: Miscanthus sinensis
Source: MapMan bin assignment (PLAZA 5.0)

Genes assigned to this bin (7):
Misin17G026600, Misin16G023600, Misin07G408200, Misin05G036500, Misin02G056300, Misin08G201900, Misin06G027700

MapMan bin: Chromatin organisation > post-translational histone modification > histone phosphorylation > protein kinase (AURORA)
Identifier: 12.3.5.1
Parent bin: Chromatin organisation > post-translational histone modification > histone phosphorylation
